Organism: Actinomyces johnsonii F0542. Proteins placed by automatic annotation (unreviewed entries).

Other members. Genes: HMPREF1979_00649 (U1QBW0)

Pathway: trehalose biosynthesis (glycan biosynthesis) in Actinomyces johnsonii F0542.
